Phenylalanine, tyrosine and tryptophan biosynthesis - Porphyrobacter sp. LM 6
KEGG pathway porl00400
Organism: Porphyrobacter sp. LM 6 (Prokaryotes > Bacteria > Alphaproteobacteria > Porphyrobacter)
The steps and any description are KEGG's general ones. This genome's genes are matched to them by orthology.
Class: Metabolism > Amino acid metabolism

Shikimate pathway, phosphoenolpyruvate + erythrose-4P => chorismate (module M00022, complete in this genome):
1) Phosphoenolpyruvate + D-Erythrose 4-phosphate => 2-Dehydro-3-deoxy-D-arabino-heptonate 7-phosphate. Phosphoenolpyruvate + D-Erythrose 4-phosphate + H2O <=> 2-Dehydro-3-deoxy-D-arabino-heptonate 7-phosphate + Orthophosphate (R01826, EC 2.5.1.54). Catalysed by 3-deoxy-7-phosphoheptulonate synthase: BG023_112358.
2) 2-Dehydro-3-deoxy-D-arabino-heptonate 7-phosphate => 3-Dehydroquinate. 2-Dehydro-3-deoxy-D-arabino-heptonate 7-phosphate <=> 3-Dehydroquinate + Orthophosphate (R03083, EC 4.2.3.4). Catalysed by 3-dehydroquinate synthase: BG023_111708.
3) 3-Dehydroquinate <=> 3-Dehydroshikimate. 3-Dehydroquinate <=> 3-Dehydroshikimate + H2O (R03084, EC 4.2.1.10). Catalysed by 3-dehydroquinate dehydratase II: BG023_111532.
4) 3-Dehydroshikimate <=> Shikimate. Shikimate + NADP+ <=> 3-Dehydroshikimate + NADPH + H+ (R02413, EC 1.1.1.25). Catalysed by shikimate dehydrogenase: BG023_11425.
5) Shikimate => Shikimate 3-phosphate. ATP + Shikimate <=> ADP + Shikimate 3-phosphate (R02412, EC 2.7.1.71). Catalysed by shikimate kinase: BG023_111709.
6) Shikimate 3-phosphate <=> 5-O-(1-Carboxyvinyl)-3-phosphoshikimate. Phosphoenolpyruvate + Shikimate 3-phosphate <=> Orthophosphate + 5-O-(1-Carboxyvinyl)-3-phosphoshikimate (R03460, EC 2.5.1.19). Catalysed by 3-phosphoshikimate 1-carboxyvinyltransferase: BG023_112179.
7) 5-O-(1-Carboxyvinyl)-3-phosphoshikimate => Chorismate. 5-O-(1-Carboxyvinyl)-3-phosphoshikimate <=> Chorismate + Orthophosphate (R01714, EC 4.2.3.5). Catalysed by chorismate synthase: BG023_11788.

Tryptophan biosynthesis, chorismate => tryptophan (module M00023, complete in this genome):
1) Chorismate => Anthranilate. Chorismate + Ammonia <=> Anthranilate + Pyruvate + H2O (R00985, EC 4.1.3.27). Catalysed by anthranilate synthase component I: BG023_111996; anthranilate synthase component II: BG023_111998. Alternatively: Chorismate + L-Glutamine <=> Anthranilate + Pyruvate + L-Glutamate (R00986, EC 4.1.3.27). Catalysed by anthranilate synthase component I: BG023_111996; anthranilate synthase component II: BG023_111998.
2) Anthranilate <=> N-(5-Phospho-D-ribosyl)anthranilate. N-(5-Phospho-D-ribosyl)anthranilate + Diphosphate <=> Anthranilate + 5-Phospho-alpha-D-ribose 1-diphosphate (R01073, EC 2.4.2.18). Catalysed by anthranilate phosphoribosyltransferase: BG023_111999.
3) N-(5-Phospho-D-ribosyl)anthranilate <=> 1-(2-Carboxyphenylamino)-1-deoxy-D-ribulose 5-phosphate (R03509, EC 5.3.1.24). Catalysed by phosphoribosylanthranilate isomerase: BG023_112201.
4) 1-(2-Carboxyphenylamino)-1-deoxy-D-ribulose 5-phosphate <=> Indoleglycerol phosphate. 1-(2-Carboxyphenylamino)-1-deoxy-D-ribulose 5-phosphate <=> Indoleglycerol phosphate + CO2 + H2O (R03508, EC 4.1.1.48). Catalysed by indole-3-glycerol phosphate synthase: BG023_112000.
5) Indoleglycerol phosphate <=> L-Tryptophan. L-Serine + Indoleglycerol phosphate <=> L-Tryptophan + D-Glyceraldehyde 3-phosphate + H2O (R02722, EC 4.2.1.20). Catalysed by tryptophan synthase alpha chain: BG023_112204; tryptophan synthase beta chain: BG023_112202.

Phenylalanine biosynthesis, chorismate => phenylpyruvate => phenylalanine (module M00024, complete in this genome):
1) Chorismate <=> Prephenate (R01715, EC 5.4.99.5). Catalysed by chorismate mutase: BG023_111555.
2) Prephenate => Phenylpyruvate. Prephenate <=> Phenylpyruvate + H2O + CO2 (R01373, EC 4.2.1.51). Catalysed by prephenate dehydratase: BG023_11817.
3) Phenylpyruvate <=> L-Phenylalanine. L-Phenylalanine + 2-Oxoglutarate <=> Phenylpyruvate + L-Glutamate (R00694, EC 2.6.1.57, 2.6.1.9). Catalysed by histidinol-phosphate aminotransferase: BG023_11711; aromatic-amino-acid transaminase: BG023_112872.

Tyrosine biosynthesis, chorismate => arogenate => tyrosine (module M00040, complete in this genome):
1) Chorismate <=> Prephenate. Reaction R01715 (BG023_111555), as in step 1 of module M00024.
2) Prephenate => L-Arogenate. Oxaloacetate + L-Arogenate <=> L-Aspartate + Prephenate (R01731, EC 2.6.1.57). Catalysed by aromatic-amino-acid transaminase: BG023_112872.
3) L-Arogenate => L-Tyrosine. L-Arogenate + NAD+ <=> L-Tyrosine + CO2 + NADH + H+ (R00732, EC 1.3.1.43). Catalysed by cyclohexadieny/prephenate dehydrogenase: BG023_11710.

Tyrosine biosynthesis, chorismate => HPP => tyrosine (module M00025, partly present):
1) Chorismate <=> Prephenate. Reaction R01715 (BG023_111555), as in step 1 of module M00024.
2) Prephenate <=> 3-(4-Hydroxyphenyl)pyruvate. Prephenate + NAD+ <=> 3-(4-Hydroxyphenyl)pyruvate + CO2 + NADH + H+ (R01728, EC 1.3.1.12). Catalysed by cyclohexadieny/prephenate dehydrogenase: BG023_11710.
3) 3-(4-Hydroxyphenyl)pyruvate <=> L-Tyrosine. L-Tyrosine + 2-Oxoglutarate <=> 3-(4-Hydroxyphenyl)pyruvate + L-Glutamate (R00734, EC 2.6.1.57, 2.6.1.9). Catalysed by histidinol-phosphate aminotransferase: BG023_11711; aromatic-amino-acid transaminase: BG023_112872.

Further reactions:
- L-Arogenate => L-Phenylalanine. L-Arogenate <=> L-Phenylalanine + H2O + CO2 (R00691, EC 4.2.1.51). Catalysed by prephenate dehydratase: BG023_11817.
- Indoleglycerol phosphate <=> Indole. Indoleglycerol phosphate <=> Indole + D-Glyceraldehyde 3-phosphate (R02340, EC 4.2.1.20). Catalysed by tryptophan synthase alpha chain: BG023_112204; tryptophan synthase beta chain: BG023_112202.
- Indole => L-Tryptophan. L-Serine + Indole <=> L-Tryptophan + H2O (R00674, EC 4.2.1.20). Catalysed by tryptophan synthase alpha chain: BG023_112204; tryptophan synthase beta chain: BG023_112202.
- L-Phenylalanine => L-Tyrosine. Tetrahydrobiopterin + L-Phenylalanine + Oxygen <=> Dihydrobiopterin + L-Tyrosine + H2O (R01795, EC 1.14.16.1). Catalysed by phenylalanine-4-hydroxylase: BG023_11586.

Compounds on the reference map, across all species:
Phosphoenolpyruvate; L-Tryptophan; L-Phenylalanine; L-Tyrosine; Anthranilate; 5-Phospho-alpha-D-ribose 1-diphosphate; Phenylpyruvate; 3,4-Dihydroxybenzoate; Chorismate; Prephenate; D-Erythrose 4-phosphate; Quinate; D-Fructose 1,6-bisphosphate; L-Aspartate 4-semialdehyde; Indole; Shikimate; 3-Hydroxybenzoate; L-Arogenate; 3-Dehydroquinate; D-Fructose 1-phosphate; 3-(4-Hydroxyphenyl)pyruvate; 5-O-(1-Carboxyvinyl)-3-phosphoshikimate; 1-(2-Carboxyphenylamino)-1-deoxy-D-ribulose 5-phosphate; 3-Dehydroshikimate; Shikimate 3-phosphate; Indoleglycerol phosphate; N-(5-Phospho-D-ribosyl)anthranilate; 2-Dehydro-3-deoxy-D-arabino-heptonate 7-phosphate; 6-Deoxy-5-ketofructose 1-phosphate; 2-Amino-3,7-dideoxy-D-threo-hept-6-ulosonic acid; L-Homophenylalanine; 2-Oxo-4-phenylbutyric acid; 2-Benzylmalic acid; 3-Benzylmalic acid; (4R,5R)-4,5-Dihydroxycyclohexa-1(6),2-diene-1-carboxylate

Modules complete in this genome:
- Shikimate pathway, phosphoenolpyruvate + erythrose-4P => chorismate (M00022)
- Tryptophan biosynthesis, chorismate => tryptophan (M00023)
- Phenylalanine biosynthesis, chorismate => phenylpyruvate => phenylalanine (M00024)
- Tyrosine biosynthesis, chorismate => arogenate => tyrosine (M00040)

Related pathways:
- Glycolysis / Gluconeogenesis; Pentose phosphate pathway; Ubiquinone and other terpenoid-quinone biosynthesis; Tyrosine metabolism; Phenylalanine metabolism; Benzoate degradation; Tryptophan metabolism; Carbon fixation by Calvin cycle; Folate biosynthesis
